# Ribosome - Rickettsia asembonensis
KEGG pathway rase03010
Organism: Rickettsia asembonensis (Prokaryotes > Bacteria > Alphaproteobacteria > Rickettsia)
Projected from a reference pathway through KEGG orthologs, so not all of it need apply to this organism.
Only part of this genome's gene assignments is listed here.
Class: Genetic Information Processing > Translation

Genes:
- PG979_000737: 50S ribosomal protein L10 [K02864]
- PG979_000115: 50S ribosomal protein L14 [K02874]
- PG979_000106: 50S ribosomal protein L15 [K02876]
- PG979_000118: 50S ribosomal protein L16 [K02878]
- PG979_000050: 50S ribosomal protein L20 [K02887]
- PG979_000120: 50S ribosomal protein L22 [K02890]
- PG979_000121: 30S ribosomal protein S19 [K02965]
- PG979_000731: 30S ribosomal protein S7 [K02992]
- PG979_000111: 30S ribosomal protein S8 [K02994]
